Organism: Arabidopsis thaliana
Source: MapMan bin assignment (MapMan store resource 532)

Genes assigned to this bin (2):
- AT2G45695 (Ubiquitin related modifier 1)
- AT3G61113 (Ubiquitin related modifier 1)

MapMan bin: RNA processing > RNA modification > tRNA maturation > tRNA thiolation CTU1-URM1 pathway > sulfur carrier protein (URM1)
Identifier: 16.2.4.13.2
Parent bin: RNA processing > RNA modification > tRNA maturation > tRNA thiolation CTU1-URM1 pathway
